IMP biosynthesis via salvage pathway in Thermoclostridium caenicola

Class: Purine metabolism. Proteins placed by automatic annotation (unreviewed entries).

Sub-pathway: IMP from hypoxanthine
Step 1 of 1: hypoxanthine phosphoribosyltransferase (EC 2.4.2.8). Genes: SAMN05444373_103126 (A0A1M6HD41)
  GMP + diphosphate = guanine + 5-phospho-alpha-D-ribose 1-diphosphate [RHEA:25424]
  IMP + diphosphate = hypoxanthine + 5-phospho-alpha-D-ribose 1-diphosphate [RHEA:17973]
